MapMan bin: Protein homeostasis > proteolysis > cysteine-type peptidase activities > C26-class gamma-glutamyl peptidase
Species: Cucumis sativus L.
Database: MapMan bin assignment (PLAZA 5.0)
Identifier: 19.4.1.5
Parent bin: Protein homeostasis > proteolysis > cysteine-type peptidase activities

Genes assigned to this bin (3):
- CsaV3_4G014730
- CsaV3_7G007100
- CsaV3_1G029260
